Basal transcription factors - Poecilia latipinna (sailfin molly)
KEGG pathway plai03022
Organism: Poecilia latipinna (sailfin molly) (Eukaryotes > Animals > Fishes > other Teleostei)
Projected from a reference pathway through KEGG orthologs, so not all of it need apply to this organism.
Class: Genetic Information Processing > Transcription

[Genes]
cdk7 (106958349): cyclin-dependent kinase 7 isoform X1 [K02202; EC 2.7.11.22, 2.7.11.23]
106938492: TATA box-binding protein-like protein 2 isoform X1 [K03120]
106956989: TATA-box-binding protein-like isoform X1 [K03120]
tbp (106958991): TATA-box-binding protein [K03120]
gtf2a1 (106956922): transcription initiation factor TFIIA large subunit [K03122]
gtf2a2 (106949335): transcription initiation factor TFIIA small subunit [K03123]
gtf2b (106958293): transcription initiation factor TFIIB [K03124]
taf1 (106953350): transcription initiation factor TFIID subunit 1-like isoform X1 [K03125; EC 2.3.1.48, 2.7.11.1]
taf12 (106942830): transcription initiation factor TFIID subunit 12 [K03126]
taf13 (106934462): transcription initiation factor TFIID subunit 13 [K03127]
taf2 (106953439): transcription initiation factor TFIID subunit 2 [K03128]
106957710: transcription initiation factor TFIID subunit 4-like isoform X1 [K03129]
106959106: transcription initiation factor TFIID subunit 4-like [K03129]
taf5l (106940624): transcription initiation factor TFIID subunit 5 [K03130]
taf5 (106945662): transcription initiation factor TFIID subunit 5 [K03130]
taf7 (106945752): transcription initiation factor TFIID subunit 7 [K03132]
taf10 (106944888): transcription initiation factor TFIID subunit 10 [K03134]
taf11 (106937232): transcription initiation factor TFIID subunit 11 [K03135]
gtf2e1 (106959623): transcription initiation factor TFIIE subunit alpha [K03136]
gtf2e2 (106952700): transcription initiation factor TFIIE subunit beta [K03137]
gtf2f1 (106950742): transcription initiation factor TFIIF subunit alpha [K03138]
106950291: transcription initiation factor TFIIF subunit beta [K03139; EC 5.6.2.-]
gtf2f2a (106952822): transcription initiation factor TFIIF subunit beta [K03139; EC 5.6.2.-]
gtf2h1 (106964661): transcription initiation factor TFIIH subunit 1 [K03141]
gtf2h3 (106951454): transcription initiation factor TFIIH subunit 3 [K03143]
gtf2h4 (106935007): transcription initiation factor TFIIH subunit 4 [K03144]
ccnh (106940422): cyclin H [K06634]
106953745: cyclin H [K06634]
mnat1 (106937108): CDK-activating kinase assembly factor MAT1 [K10842]
ercc3 (106944718): TFIIH basal transcription factor complex helicase XPB subunit [K10843; EC 5.6.2.4]
ercc2 (106964048): TFIIH basal transcription factor complex helicase XPD subunit [K10844; EC 5.6.2.3]
gtf2h5 (106946712): TFIIH basal transcription factor complex TTD-A subunit [K10845]
taf9 (106938866): transcription initiation factor TFIID subunit 9 [K14535]
taf8 (106954614): transcription initiation factor TFIID subunit 8 [K14649]
taf3 (106946086): transcription initiation factor TFIID subunit 3 [K14650]
